# Amino acid metabolism > biosynthesis > aspartate family > aspartate-derived amino acids > isoleucine > acetolactate synthase complex

Organism: Brassica napus
Source: MapMan bin assignment (PLAZA 5.0)

Amino acid metabolism > biosynthesis > aspartate family > aspartate-derived amino acids > isoleucine > acetolactate synthase complex > catalytic subunit (5):
A06p42120, A05p03300, C07p35330, C01p32280, A01p25340

Amino acid metabolism > biosynthesis > aspartate family > aspartate-derived amino acids > isoleucine > acetolactate synthase complex > regulatory subunit (9):
A02p03460, A03p17900, A04p24470, A05p13740, C02p08250, C03p20980, C04p17990, C04p61310, C04p61340

Identifier: 4.1.2.2.8.3
Parent bin: Amino acid metabolism > biosynthesis > aspartate family > aspartate-derived amino acids > isoleucine
Child terms with annotated genes: Amino acid metabolism > biosynthesis > aspartate family > aspartate-derived amino acids > isoleucine > acetolactate synthase complex > catalytic subunit (5); Amino acid metabolism > biosynthesis > aspartate family > aspartate-derived amino acids > isoleucine > acetolactate synthase complex > regulatory subunit (9)
